A KEGG organism pathway
Organism: Malassezia sympodialis (Eukaryotes > Fungi > Basidiomycetes > Malasseziomycetes)
Derived from the reference map by orthology, which does not show that the pathway is active here.

Genes:
MSY001_0016: uncharacterized protein [K03217]
MSY001_1742: uncharacterized protein [K03106; EC 3.6.5.4]
MSY001_2523: uncharacterized protein [K10956]
MSY001_0997: uncharacterized protein [K09481]
MSY001_0923: uncharacterized protein [K07342]
MSY001_2044: uncharacterized protein [K12275]
MSY001_2019: uncharacterized protein [K09540]
MSY001_0179: uncharacterized protein [K09490; EC 5.6.1.10]
MSY001_2289: uncharacterized protein [K03109]
MSY001_0769: uncharacterized protein [K03104]
MSY001_0700: uncharacterized protein [K03107]
MSY001_3048: uncharacterized protein [K13431]
MSY001_1130: uncharacterized protein [K01551; EC 7.3.2.7, 7.3.-.-]
MSY001_1524: uncharacterized protein [K16365]
MSY001_1430: uncharacterized protein [K22384]
MSY001_1413: uncharacterized protein [K22386]
MSY001_1198: uncharacterized protein [K27164]
MSY001_0139: uncharacterized protein [K27165]
MSY001_0735: uncharacterized protein [K13280; EC 3.4.21.89]
MSY001_2875: uncharacterized protein [K09647; EC 3.4.21.-]
MSY001_1671: uncharacterized protein [K09648; EC 3.4.21.-]

Name of this pathway: Protein export - Malassezia sympodialis
KEGG pathway msym03060
Class: Genetic Information Processing > Folding, sorting and degradation

The protein export is the active transport of proteins from the cytoplasm to the exterior of the cell, or to the periplasmic compartment in Gram-negative bacteria. The sec dependent pathway is the general protein export system that transports newly synthesized proteins into or across the cell membrane. The translocation channel is formed from a conserved trimeric membrane protein complex, called the Sec61/SecY complex. The twin-arginine translocation (Tat) pathway is another protein transport system that transports folded proteins in bacteria, archaea, and chloroplasts. Many Tat systems comprise three functionally different membrane proteins, TatA, TatB, and TatC, but TatA and TatE seem to have overlapping functions, with TatA having by far the more important role.
